Organism: Rattus norvegicus (translated from human by orthology)

Regulation collected from pathway and interaction resources:
- Binding partners, no direction known: Ctc1 [HINT, IntAct; PMID 19854130, 22763445, 33961781, 35578024, 28514442]; Stn1 [HINT, HuRI, IntAct; PMID 19854130, 22763445, 23826127, 32499435, 33961781, 35578024, 35830881, 37215005, 32296183]

Target: Ten1
Identifier: A0A0G2K213